Organism: Yoonia maricola. Proteins placed by automatic annotation (unreviewed entries).

Sub-pathway: lipid IV(A) from (3R)-3-hydroxytetradecanoyl-[acyl-carrier-protein] and UDP-N-acetyl-alpha-D-glucosamine
Step 2 of 6: UDP-3-O-acyl-N-acetylglucosamine deacetylase (EC 3.5.1.108). Genes: lpxC (BC777_0168, A0A2M8WK83)
  a UDP-3-O-[(3R)-3-hydroxyacyl]-N-acetyl-alpha-D-glucosamine + H2O = a UDP-3-O-[(3R)-3-hydroxyacyl]-alpha-D-glucosamine + acetate [RHEA:67816]
Step 6 of 6: tetraacyldisaccharide 4'-kinase (EC 2.7.1.130). Genes: lpxK (BC777_3629, A0A2M8W0Y5)
  a lipid A disaccharide + ATP = a lipid IVA + ADP + H(+) [RHEA:67840]

Pathway: lipid IV(A) biosynthesis (glycolipid biosynthesis) in Yoonia maricola.
